Organism: Allium sativum
Source: MapMan bin assignment (PLAZA 5.0)

Genes assigned to this bin (5):
Asa0G00200, Asa4G02100, Asa7G02696, Asa7G02697, Asa8G03943

MapMan bin: Protein homeostasis > ubiquitin-proteasome system > N-degron pathways > Ac/N-degron pathway > Doa10 E3 ubiquitin ligase complex > E3 ubiquitin ligase component Doa10
Identifier: 19.2.1.1.1.1
Parent bin: Protein homeostasis > ubiquitin-proteasome system > N-degron pathways > Ac/N-degron pathway > Doa10 E3 ubiquitin ligase complex
